Pyrroloquinoline quinone biosynthesis in Sinorhizobium medicae WSM419

Class: Cofactor biosynthesis. Proteins placed by automatic annotation (unreviewed entries).

Member: pyrroloquinoline-quinone synthase (EC 1.3.3.11). Genes: pqqC (Smed_3917, A6UGE7)
  6-(2-amino-2-carboxyethyl)-7,8-dioxo-1,2,3,4,7,8-hexahydroquinoline-2,4-dicarboxylate + 3 O2 = pyrroloquinoline quinone + 2 H2O2 + 2 H2O + H(+) [RHEA:10692]
Member: PqqA peptide cyclase (EC 1.21.98.4). Genes: pqqE (Smed_3915, A6UGE5)
  [PQQ precursor protein] + S-adenosyl-L-methionine = E-Y cross-linked-[PQQ precursor protein] + 5'-deoxyadenosine + L-methionine + H(+) [RHEA:56836]
Other members. Genes: Smed_3916 (A6UGE6), pqqB (Smed_3918, A6UGE8)
